MapMan bin: Photosynthesis > photophosphorylation > chlororespiration > NADH dehydrogenase-like (NDH) complex > lumen subcomplex L > component PnsL3/PQL2
Species: Aquilegia oxysepala
Database: MapMan bin assignment (PLAZA 5.0)
Identifier: 1.1.8.1.4.3
Parent bin: Photosynthesis > photophosphorylation > chlororespiration > NADH dehydrogenase-like (NDH) complex > lumen subcomplex L

Genes assigned to this bin (1):
- Aqoxy4G02127
